D-alanine biosynthesis in Tsukamurella pulmonis

Class: Amino-acid biosynthesis. Proteins placed by automatic annotation (unreviewed entries).

Sub-pathway: D-alanine from L-alanine
Step 1 of 1: alanine racemase (EC 5.1.1.1). Genes: SAMN04489765_3739 (A0A1H1H1N8)
  L-alanine = D-alanine [RHEA:20249]
